Molybdopterin biosynthesis in Actinomadura madurae

Class: Cofactor biosynthesis. Proteins placed by automatic annotation (unreviewed entries).

Member: molybdopterin molybdotransferase (EC 2.10.1.1). Genes: SAMN04489713_115157 (A0A1I5RL89)
  adenylyl-molybdopterin + molybdate = Mo-molybdopterin + AMP + H(+) [RHEA:35047]
Member: GTP 3',8-cyclase (EC 4.1.99.22). Genes: moaA (SAMN04489713_109386, A0A1I5K6I5)
  GTP + AH2 + S-adenosyl-L-methionine = (8S)-3',8-cyclo-7,8-dihydroguanosine 5'-triphosphate + 5'-deoxyadenosine + L-methionine + A + H(+) [RHEA:49576]
Member: cyclic pyranopterin monophosphate synthase (EC 4.6.1.17). Genes: moaC (SAMN04489713_115158, A0A1I5RLB9)
  (8S)-3',8-cyclo-7,8-dihydroguanosine 5'-triphosphate = cyclic pyranopterin phosphate + diphosphate [RHEA:49580]
